MapMan bin: External stimuli response > pathogen > pattern-triggered immunity (PTI) network > bacterial elicitor response > FLS2-BAK1 flagellin receptor complex > flagellin receptor protein kinase component (FLS2)
Species: Oryza sativa Japonica Group
Database: MapMan bin assignment (MapMan store resource 541)
Identifier: 26.9.1.1.1.1
Parent bin: External stimuli response > pathogen > pattern-triggered immunity (PTI) network > bacterial elicitor response > FLS2-BAK1 flagellin receptor complex

Genes assigned to this bin (1):
- LOC4337016 (LRR receptor-like serine/threonine-protein kinase FLS2)
